Organism: Algorimicrobium echini. Proteins placed by automatic annotation (unreviewed entries).

Sub-pathway: 5-aminolevulinate from L-glutamyl-tRNA(Glu)
Step 1 of 2: glutamyl-tRNA reductase (EC 1.2.1.70). Genes: hemA (SAMN04487989_101543, A0A1I4Z5V7)
  (S)-4-amino-5-oxopentanoate + tRNA(Glu) + NADP(+) = L-glutamyl-tRNA(Glu) + NADPH + H(+) [RHEA:12344]
Step 2 of 2: glutamate-1-semialdehyde 2,1-aminomutase (EC 5.4.3.8). Genes: hemL (SAMN04487989_106157, A0A1I5D1C7)
  (S)-4-amino-5-oxopentanoate = 5-aminolevulinate [RHEA:14265]

Sub-pathway: coproporphyrinogen-III from 5-aminolevulinate
Step 1 of 4: porphobilinogen synthase (EC 4.2.1.24). Genes: SAMN04487989_101549 (A0A1I4Z771)
  2 5-aminolevulinate = porphobilinogen + 2 H2O + H(+) [RHEA:24064]
Step 4 of 4: uroporphyrinogen decarboxylase (EC 4.1.1.37). Genes: hemE (SAMN04487989_101545, A0A1I4Z5Y6)
  uroporphyrinogen III + 4 H(+) = coproporphyrinogen III + 4 CO2 [RHEA:19865]

Sub-pathway: protoporphyrinogen-IX from coproporphyrinogen-III (AdoMet route)
Step 1 of 1: coproporphyrinogen dehydrogenase (EC 1.3.98.3). Genes: SAMN04487989_103185 (A0A1I5BKG6)
  coproporphyrinogen III + 2 S-adenosyl-L-methionine = protoporphyrinogen IX + 2 5'-deoxyadenosine + 2 L-methionine + 2 CO2 [RHEA:15425]

Sub-pathway: protoporphyrin-IX from protoporphyrinogen-IX
Step 1 of 1. Genes: SAMN04487989_101538 (A0A1I4Z5Q6)
  protoporphyrinogen IX + 3 A = protoporphyrin IX + 3 AH2 [RHEA:62000]

Pathway: protoporphyrin-IX biosynthesis (porphyrin-containing compound metabolism) in Algorimicrobium echini.
